Pathway: D-Amino acid metabolism - Pistacia vera (pistachio)
KEGG pathway pvy00470
Organism: Pistacia vera (pistachio) (Eukaryotes > Plants > Eudicots > Sumac family)
Genes are placed on KEGG's reference pathway by orthology. The organism may not use every step.
Class: Metabolism > Metabolism of other amino acids

Reactions
  L-Serine <=> D-Serine (R00589, EC 5.1.1.18). Catalysed by serine racemase: 116136922.
  D-Cysteine => Pyruvate. D-Cysteine + H2O <=> Hydrogen sulfide + Ammonia + Pyruvate (R01874, EC 4.4.1.15). Catalysed by D-cysteine desulfhydrase: 116122112, 116122168, 116144376.
  LL-2,6-Diaminoheptanedioate <=> meso-2,6-Diaminoheptanedioate (R02735, EC 5.1.1.7). Catalysed by diaminopimelate epimerase: 116106469.
  meso-2,6-Diaminoheptanedioate => L-Lysine. meso-2,6-Diaminoheptanedioate <=> L-Lysine + CO2 (R00451, EC 4.1.1.20). Catalysed by diaminopimelate decarboxylase: 116126969.
